Tetrahydrofolate interconversion in uncultured rumen bacterium

Class: One-carbon metabolism. Proteins placed by automatic annotation (unreviewed entries).

Member: formate--tetrahydrofolate ligase (EC 6.3.4.3). Genes: fhs (A0JCL9)
  (6S)-5,6,7,8-tetrahydrofolate + formate + ATP = (6R)-10-formyltetrahydrofolate + ADP + phosphate [RHEA:20221]
Other members. Genes: fhs (A0JCS0)
